Pathway: interleukin-5 signaling pathway
Species: Ictidomys tridecemlineatus
Database: Rat Genome Database Pathway Ontology annotations
Description: Interleukin-5 signaling plays important roles in the function of hematopoietic cells.
Identifier: PW:0000969
Synonyms: Il-5 signaling pathway
Parent terms: is a interleukin-3/interleukin-5/GM-CSF mediated signaling pathway
Evidence codes: ISO sequence orthology

Genes annotated directly: ISO from PID (14):
Cish, Grb2, Il5, Il5ra, Jak2, LOC101954516, LOC101969747, Lyn, Pik3ca, Pik3r1, Pim1, Ptpn11, Sdcbp, Stat5a
